A6K0X3
Organism: Rattus norvegicus (translated from human by orthology)
Evidence: text mining, prediction, high-throughput screens or automatic expansion of pathway diagrams; not curated as such by hand
Identifier: A6K0X3

Text-mined or predicted regulation:
- Transcription factors without a cited paper, each regulates transcription of A6K0X3: A0A8I5ZMQ8, A6IHU9, Egr1, Ets1, Hnf4a, Tfap2c [PAZAR, DoRothEA confidence D]; Foxa1 [JASPAR, PAZAR, DoRothEA confidence C]